Organism: Hanseniaspora opuntiae. Proteins placed by automatic annotation (unreviewed entries).

Other members. Genes: AWRI3578_g3673 (A0A1E5R3E2)

Pathway: L-lysine degradation via saccharopine pathway (amino-acid degradation) in Hanseniaspora opuntiae.
